Thiamine biosynthesis in Halopseudomonas nanhaiensis SCS 2-3

Genome GCF_020025155.1 (Gammaproteobacteria); 7 of 11 orthologous groups present.

- ThiC, 4-amino-2-methyl-5-hydroxymethylpyrimidine (HMP) synthase ThiC (COG0422; EC 4.1.99.17): KEM63_RS03790 (WP_223654873.1, 627 aa)
- ThiD, Hydroxymethylpyrimidine/phosphomethylpyrimidine kinase (COG0351; EC 2.7.1.49;EC 2.7.4.7): KEM63_RS04305 (WP_223654968.1, 266 aa)
- ThiS, Sulfur carrier protein ThiS (COG2104): KEM63_RS16140 (WP_223653463.1, 66 aa)
- ThiE, Thiamine monophosphate synthase (COG0352; EC 2.5.1.3): KEM63_RS03450 (WP_223654809.1, 317 aa), KEM63_RS04300 (WP_223655813.1, 213 aa)
- ThiI, Adenylyl- and sulfurtransferase ThiI (COG0301; EC 2.8.1.4): KEM63_RS15890 (WP_223653364.1, 483 aa)
- ThiG, Thiazole synthase ThiGH, ThiG subunit (COG2022; EC 2.8.1.10): KEM63_RS16135 (WP_223653462.1, 263 aa)
- ThiL, Thiamine monophosphate kinase (COG0611; EC 2.7.4.16): KEM63_RS15200 (WP_223653099.1, 331 aa)
Not found in this genome: ThiH (COG1060), ThiM (COG2145), ThiN (COG1564), ThiR (COG1992)
